nitrate reduction II (assimilatory)

Organism: Physcomitrella patens
Source: MossCyc enzyme list, placed on PMN pathways by enzyme name (computationally predicted pathway/genome database)

Identifier: PWY-381
Synonyms: nitrate assimilation
Pathway class: Nitrate Reduction
Evidence in the reference record: computational

Summary (from the reference record of this pathway):
In plants, nitrate is an important source of nitrogen. Nitrate assimilation begins with the uptake of nitrate from the soil by the root. Root epidermal and cortical cells are the first to actively transport nitrate into their cytosols. Nitrate then crosses the endodermis of the root and is released into the xylem. After long distance transport up the xylem, nitrate is again actively transported into the cells of the leaf. Once in the cell, nitrate can be stored in the vacuole (due to toxicity) or reduced to nitrite by the enzyme nitrate reductase (NR). Nitrite is transported into the chloroplast, where it is reduced to ammonia by nitrite reductase (NiR). The final step of the pathway is the incorporation of ammonia into glutamine by glutamine synthetase.

Reaction steps:
1. H+ + nitrate + NADH => nitrite + H2O + NAD+ (EC 1.7.1.1; NITRATE-REDUCTASE-NADH-RXN)
   enzyme: nitrate reductase, encoded by Pp3c20_20889, Pp3c14_9410, Pp3c10_9670, Pp3c10_9540
2. nitrite + 6 reduced ferredoxin [iron-sulfur] cluster + 8 H+ => ammonium + 2 H2O + 6 oxidized ferredoxin [iron-sulfur] cluster (EC 1.7.7.1; FERREDOXIN--NITRITE-REDUCTASE-RXN)
   enzyme: ferredoxin--nitrite reductase, encoded by Pp3c27_6610, Pp3c16_15880, Pp3c6_26360
3. ammonium + L-glutamate + ATP => H+ + L-glutamine + ADP + phosphate (EC 6.3.1.2; GLUTAMINESYN-RXN)
   enzyme: glutamine synthetase, encoded by Pp3c20_22420, Pp3c21_9940, Pp3c20_15070, Pp3c21_8940, Pp3c20_2470, Pp3c21_8810, Pp3c20_22820, Pp3c14_19260, Pp3c18_10760, Pp3c18_10780, Pp3c22_1270, Pp3c1_32960

Genes (19): Pp3c20_20889, Pp3c14_9410, Pp3c10_9670, Pp3c10_9540, Pp3c27_6610, Pp3c16_15880, Pp3c6_26360, Pp3c20_22420, Pp3c21_9940, Pp3c20_15070, Pp3c21_8940, Pp3c20_2470, Pp3c21_8810, Pp3c20_22820, Pp3c14_19260, Pp3c18_10760, Pp3c18_10780, Pp3c22_1270, Pp3c1_32960
